A KEGG organism pathway
Organism: Theropithecus gelada (gelada) (Eukaryotes > Animals > Mammals > Primates)
Projected from a reference pathway through KEGG orthologs, so not all of it need apply to this organism.

Interactions and regulation (reference wiring, genes placed by orthology)
Key: -> activation, -| inhibition, => induced expression, =| repressed expression, --- binding, -+- dissociation, ..> indirect effect, -/- lost interaction, ... state change.
PTPRC -> HCK/LYN (dephosphorylation)
HCK/LYN -> FCGR1A; FCGR2A; 112609499 [FCGR3]; GAB2 (phosphorylation)
GAB2 --- PIK3CA group (PIK3CA, PIK3CB, PIK3CD, PIK3R2, PIK3R3, PIK3R1)
PIK3CA group -> PLCG1/PLCG2 (binding/association)
PIK3CA group -> the complex of DNM2 + AMPH/BIN1 (indirect effect)
PIK3CA group -> Phosphatidylinositol-3,4,5-trisphosphate
Phosphatidylinositol-3,4,5-trisphosphate --- PLCG1/PLCG2
Phosphatidylinositol-3,4,5-trisphosphate -> PLD2/PLD1; AKT3/AKT2/AKT1
Phosphatidylinositol-3,4,5-trisphosphate -> MYO10 (indirect effect)
AKT3/AKT2/AKT1 -> RPS6KB2/RPS6KB1
PLCG1/PLCG2 -> D-myo-Inositol 1,4,5-trisphosphate; Diacylglycerol
Diacylglycerol -> PRKCD/PRKCE
PRKCD/PRKCE -| MARCKS/MARCKSL1/112631068 [MARCKSL1] (phosphorylation)
PRKCD/PRKCE -> RAF1; PLA2G6
RAF1 -> MAP2K1 (phosphorylation)
MAP2K1 -> MAPK3/MAPK1 (phosphorylation)
MAPK3/MAPK1 -> PLA2G4C group (PLA2G4C, PLA2G4A, PLA2G4F, PLA2G4E, PLA2G4D, PLA2G4B)
PLA2G4C group -> Arachidonate
PLA2G6 -> Arachidonate
PLD2/PLD1 -> SPHK1/SPHK2
PLD2/PLD1 -> Phosphatidate
Phosphatidate -> PIP5K1A/PIP5K1B/PIP5K1C; PLPP2/PLPP3/PLPP1
PLPP2/PLPP3/PLPP1 -> Diacylglycerol
PIP5K1A/PIP5K1B/PIP5K1C -> 1-Phosphatidyl-D-myo-inositol 4,5-bisphosphate
1-Phosphatidyl-D-myo-inositol 4,5-bisphosphate --- GSN/SCIN (indirect effect)
1-Phosphatidyl-D-myo-inositol 4,5-bisphosphate -> WAS
WAS -> ACTR2 group (ACTR2, ACTR3B, ACTR3, ARPC5L, ARPC5, ARPC4, ARPC3, ARPC1B, ARPC1A, ARPC2)
SPHK1/SPHK2 -> Sphingosine 1-phosphate
112609499 [FCGR3] --- SYK
112609499 [FCGR3] --- CRK/CRKL (indirect effect)
SYK -> PIK3CA group; PLCG1/PLCG2 (phosphorylation)
SYK -> PLD2/PLD1; ARF6; VAV2/VAV1/VAV3 (indirect effect)
ARF6 -> PLD2/PLD1; PIP5K1A/PIP5K1B/PIP5K1C
VAV2/VAV1/VAV3 -> RAC1/RAC2
VAV2/VAV1/VAV3 -> CDC42 (indirect effect)
CDC42 -> the complex of WAS + VASP
RAC1/RAC2 -> PIP5K1A/PIP5K1B/PIP5K1C; PAK1
RAC1/RAC2 -> WASF1/WASF2/WASF3; ARF6 (indirect effect)
WASF1/WASF2/WASF3 -> ACTR2 group
PAK1 -> LIMK1/LIMK2 (phosphorylation)
LIMK1/LIMK2 -| CFL1/CFL2 (phosphorylation)
CRK/CRKL -> DOCK1 (binding/association)
DOCK1 -> RAC1/RAC2
FCGR2A --- SYK
FCGR2A --- CRK/CRKL (indirect effect)
FCGR1A --- SYK
FCGR1A --- CRK/CRKL (indirect effect)
FCGR2B --- INPP5D/INPPL1
LAT --- PIK3CA group
Calcium cation -> PRKCA/PRKCB/PRKCG; GSN/SCIN
PRKCA/PRKCB/PRKCG -> PLA2G6; NCF1
ASAP3/ASAP2/ASAP1 -> ARF6

Genes
PIP5K1A (112605177): phosphatidylinositol 4-phosphate 5-kinase type-1 alpha isoform X1 [K00889; EC 2.7.1.68]
PIP5K1B (112608120): phosphatidylinositol 4-phosphate 5-kinase type-1 beta isoform X1 [K00889; EC 2.7.1.68]
PIP5K1C (112612810): phosphatidylinositol 4-phosphate 5-kinase type-1 gamma [K00889; EC 2.7.1.68]
PIK3CA (112618874): phosphatidylinositol 4,5-bisphosphate 3-kinase catalytic subunit alpha isoform [K00922; EC 2.7.1.153]
PIK3CB (112619294): phosphatidylinositol 4,5-bisphosphate 3-kinase catalytic subunit beta isoform [K00922; EC 2.7.1.153]
PIK3CD (112634042): phosphatidylinositol 4,5-bisphosphate 3-kinase catalytic subunit delta isoform [K00922; EC 2.7.1.153]
PLPP2 (112612311): phospholipid phosphatase 2 isoform X1 [K01080; EC 3.1.3.4, 3.1.3.113, 3.1.3.114, 3.1.3.115]
PLPP3 (112621392): phospholipid phosphatase 3 [K01080; EC 3.1.3.4, 3.1.3.113, 3.1.3.114, 3.1.3.115]
PLPP1 (112626739): phospholipid phosphatase 1 isoform X1 [K01080; EC 3.1.3.4, 3.1.3.113, 3.1.3.114, 3.1.3.115]
PLD2 (112610028): phospholipase D2 isoform X1 [K01115; EC 3.1.4.4]
PLD1 (112619557): phospholipase D1 [K01115; EC 3.1.4.4]
PLCG1 (112632711): 1-phosphatidylinositol 4,5-bisphosphate phosphodiesterase gamma-1 [K01116; EC 3.1.4.11]
PIK3R2 (112612001): phosphatidylinositol 3-kinase regulatory subunit beta isoform X1 [K02649]
PIK3R3 (112614522): phosphatidylinositol 3-kinase regulatory subunit gamma isoform X1 [K02649]
PIK3R1 (112625914): phosphatidylinositol 3-kinase regulatory subunit alpha isoform X1 [K02649]
PRKCA (112609643): protein kinase C alpha type [K02677; EC 2.7.11.13]
INPP5D (112636141): phosphatidylinositol 3,4,5-trisphosphate 5-phosphatase 1 isoform X1 [K03084; EC 3.1.3.86]
RAF1 (112619721): RAF proto-oncogene serine/threonine-protein kinase isoform X1 [K04366; EC 2.7.11.1]
MAP2K1 (112627624): dual specificity mitogen-activated protein kinase kinase 1 isoform X1 [K04368; EC 2.7.12.2]
MAPK3 (112614214): mitogen-activated protein kinase 3 isoform X1 [K04371; EC 2.7.11.24]
MAPK1 (112632792): mitogen-activated protein kinase 1 isoform X1 [K04371; EC 2.7.11.24]
RAC1 (112620191): ras-related C3 botulinum toxin substrate 1 isoform X1 [K04392]
CDC42 (112627433): cell division control protein 42 homolog isoform X1 [K04393]
PAK1 (112606386): serine/threonine-protein kinase PAK 1 isoform X1 [K04409; EC 2.7.11.1]
CRK (112609430): adapter molecule crk isoform X1 [K04438]
CRKL (112632798): crk-like protein isoform X1 [K04438]
AKT3 (112609286): RAC-gamma serine/threonine-protein kinase isoform X1 [K04456; EC 2.7.11.1]
AKT2 (112612288): RAC-beta serine/threonine-protein kinase isoform X1 [K04456; EC 2.7.11.1]
AKT1 (112629473): RAC-alpha serine/threonine-protein kinase isoform X1 [K04456; EC 2.7.11.1]
RPS6KB2 (112607060): ribosomal protein S6 kinase beta-2 isoform X1 [K04688; EC 2.7.11.1]
RPS6KB1 (112609664): ribosomal protein S6 kinase beta-1 isoform X1 [K04688; EC 2.7.11.1]
SPHK1 (112608916): sphingosine kinase 1 isoform X1 [K04718; EC 2.7.1.91]
SPHK2 (112612325): sphingosine kinase 2 isoform X1 [K04718; EC 2.7.1.91]
VAV2 (112608366): guanine nucleotide exchange factor VAV2 isoform X1 [K05730]
VAV1 (112612520): proto-oncogene vav isoform X1 [K05730]
VAV3 (112624809): guanine nucleotide exchange factor VAV3 isoform X1 [K05730]
LIMK1 (112621403): LIM domain kinase 1 isoform X1 [K05743; EC 2.7.11.1]
LIMK2 (112632978): LIM domain kinase 2 isoform X1 [K05744; EC 2.7.11.1]
WAS (112615786): wiskott-Aldrich syndrome protein [K05747]
WASF2 (112618690): wiskott-Aldrich syndrome protein family member 2 isoform X1 [K05748]
WASF1 (112622343): wiskott-Aldrich syndrome protein family member 1 [K05753]
ARPC5L (112608597): actin-related protein 2/3 complex subunit 5-like protein [K05754]
ARPC5 (112613193): actin-related protein 2/3 complex subunit 5 isoform X1 [K05754]
ARPC4 (112618670): actin-related protein 2/3 complex subunit 4 isoform X1 [K05755]
ARPC3 (112634115): actin-related protein 2/3 complex subunit 3 [K05756]
ARPC1B (112621198): actin-related protein 2/3 complex subunit 1B isoform X1 [K05757]
ARPC1A (112621200): actin-related protein 2/3 complex subunit 1A [K05757]
ARPC2 (112635922): actin-related protein 2/3 complex subunit 2 isoform X1 [K05758]
CFL1 (112605732): cofilin-1 isoform X1 [K05765]
CFL2 (112628982): cofilin-2 isoform X1 [K05765]
GSN (112607629): gelsolin isoform X1 [K05768]
SCIN (112620597): adseverin isoform X1 [K05768]
LYN (112630297): tyrosine-protein kinase Lyn isoform X1 [K05854; EC 2.7.10.2]
SYK (112608327): tyrosine-protein kinase SYK isoform X1 [K05855; EC 2.7.10.2]
PLCG2 (112614034): 1-phosphatidylinositol 4,5-bisphosphate phosphodiesterase gamma-2 [K05859; EC 3.1.4.11]
PRKCD (112619188): protein kinase C delta type [K06068; EC 2.7.11.13]
WASF3 (112610962): wiskott-Aldrich syndrome protein family member 3 [K06083]
VASP (112612368): vasodilator-stimulated phosphoprotein isoform X1 [K06274]
112609499: low affinity immunoglobulin gamma Fc region receptor III isoform X1 [K06463]
FCGR2A (112609477): low affinity immunoglobulin gamma Fc region receptor II-a isoform X1 [K06472]
PTPRC (112628165): receptor-type tyrosine-protein phosphatase C isoform X1 [K06478; EC 3.1.3.48]
FCGR1A (112618558): high affinity immunoglobulin gamma Fc receptor I [K06498]
LAT (112614229): linker for activation of T-cells family member 1 [K07362]
RAC2 (112633210): ras-related C3 botulinum toxin substrate 2 [K07860]
ARF6 (112628676): ADP-ribosylation factor 6 [K07941]
NCF1 (112620652): neutrophil cytosolic factor 1 [K08011]
GAB2 (112606981): GRB2-associated-binding protein 2 [K08091]
HCK (112632946): tyrosine-protein kinase HCK [K08893; EC 2.7.10.2]
ASAP3 (112604706): arf-GAP with SH3 domain, ANK repeat and PH domain-containing protein 3 isoform X1 [K12488]
ASAP2 (112605244): arf-GAP with SH3 domain, ANK repeat and PH domain-containing protein 2 isoform X1 [K12488]
ASAP1 (112629913): arf-GAP with SH3 domain, ANK repeat and PH domain-containing protein 1 isoform X1 [K12488]
MYO10 (112625858): unconventional myosin-X isoform X1 [K12559]
FCGR2B (112609495): low affinity immunoglobulin gamma Fc receptor II-b [K12560]
MARCKS (112622213): myristoylated alanine-rich C-kinase substrate isoform X1 [K12561]
AMPH (112621178): amphiphysin isoform X1 [K12562]
BIN1 (112636034): myc box-dependent-interacting protein 1 isoform X1 [K12562]
MARCKSL1 (112612637): MARCKS-related protein [K13536]
112631068: MARCKS-related protein [K13536]
DOCK1 (112631304): dedicator of cytokinesis protein 1 [K13708]
INPPL1 (112606179): phosphatidylinositol 3,4,5-trisphosphate 5-phosphatase 2 isoform X1 [K15909; EC 3.1.3.86]
PLA2G4C (112611901): cytosolic phospholipase A2 gamma [K16342; EC 3.1.1.4]
PLA2G4A (112614273): cytosolic phospholipase A2 isoform X1 [K16342; EC 3.1.1.4]
PLA2G4F (112627440): cytosolic phospholipase A2 zeta isoform X1 [K16342; EC 3.1.1.4]
PLA2G4E (112627837): cytosolic phospholipase A2 epsilon [K16342; EC 3.1.1.4]
PLA2G4D (112627871): cytosolic phospholipase A2 delta [K16342; EC 3.1.1.4]
PLA2G4B (112627983): cytosolic phospholipase A2 beta [K16342; EC 3.1.1.4]
PLA2G6 (112632360): 85/88 kDa calcium-independent phospholipase A2 isoform X1 [K16343; EC 3.1.1.4]
ACTR2 (112636951): actin-related protein 2 isoform X1 [K17260]
PRKCE (112604800): protein kinase C epsilon type [K18050; EC 2.7.11.13]
ACTR3B (112621180): actin-related protein 3B isoform X1 [K18584]
ACTR3 (112636691): actin-related protein 3 isoform X1 [K18584]
PRKCB (112614190): protein kinase C beta type isoform X1 [K19662; EC 2.7.11.13]
PRKCG (112613317): protein kinase C gamma type [K19663; EC 2.7.11.13]
DNM2 (112612043): dynamin-2 isoform X1 [K23484; EC 3.6.5.5]

Name of this pathway: Fc gamma R-mediated phagocytosis - Theropithecus gelada (gelada)
KEGG pathway tge04666
Class: Organismal Systems > Immune system
